EMBL GEMs Vibrio vulnificus CECT 4999: Aromatic Acid Breakdown
Organism: Vibrio vulnificus CECT 4999
3 reactions and 5 genes.
The model file names no subsystems; reactions are grouped by the subsystem or pathway that their identifiers have in BiGG, VMH, KEGG or MetaCyc, so a group may be only a fragment of its pathway.

- H+ [periplasm] + 3 Hydroxyphenylacetic acid [periplasm] -> H+ [cytosol] + 3 Hydroxyphenylacetic acid [cytosol]. HPA permease, encoded by WP_080541237.1.
- H+ + NADH + O2 + 3 Hydroxyphenylacetic acid -> H2O + NAD+ + 3-4-Dihydroxyphenylacetate in the cytosol. HPA monooxygenase (EC 1.14.14.9), no gene assigned.
- Phenylacetic acid [extracellular space] <-> Phenylacetic acid [periplasm]. Phenylacetic acid transport via outer membrane porin, encoded by WP_015728110.1 or WP_015728471.1 or WP_039448113.1 or WP_039450285.1.